Organism: Chelatococcus composti. Proteins placed by automatic annotation (unreviewed entries).

Sub-pathway: XMP from xanthine
Step 1 of 1: xanthine phosphoribosyltransferase (EC 2.4.2.22); hypoxanthine phosphoribosyltransferase (EC 2.4.2.8). Genes: gpt (HNQ73_000136, A0A841K1D4)
  XMP + diphosphate = xanthine + 5-phospho-alpha-D-ribose 1-diphosphate [RHEA:10800]
  IMP + diphosphate = hypoxanthine + 5-phospho-alpha-D-ribose 1-diphosphate [RHEA:17973]
  GMP + diphosphate = guanine + 5-phospho-alpha-D-ribose 1-diphosphate [RHEA:25424]

Pathway: XMP biosynthesis via salvage pathway (purine metabolism) in Chelatococcus composti.
